Pathway: mitochondrial protein import pathway
Species: Canis lupus familiaris
Database: Rat Genome Database Pathway Ontology annotations
Description: Mitochondria are essential organelles that provide most of the ATP fuel for the cell, are the site of several important metabolic pathways and play essential roles in calcium storage, signaling and apoptosis. Of the many proteins involved, only 13 are encoded in the mammalian mitochondrial DNA. The remaining ~99% of mitochondrial proteins are translocated from the cytosol via a complex, multicomponent pathway system. Mitochondria-encoded proteins are translocated from the mitochondrial matrix into the inner mitochondrial membrane by a single system.
Identifier: PW:0001962
Parent terms: is a protein transport pathway; part of mitochondria homeostasis pathway
Child terms with annotated genes: presequence pathway of mitochondrial protein import (24); carrier pathway of mitochondrial protein import (11); intermembrane space assembly pathway of mitochondrial protein import (3); beta-barrel pathway of mitochondrial protein import (15); alpha-helical insertion pathway of mitochondrial protein import (1)
Evidence codes: ISO sequence orthology

Genes annotated directly (7):
- OXA1L (OXA1L mitochondrial inner membrane protein): ISO PMID:25633533
- APOO (apolipoprotein O): contributes to, ISO PMID:23109542
- APOOL (apolipoprotein O like): contributes to, ISO PMID:23109542
- IMMT (inner membrane mitochondrial protein): contributes to, ISO PMID:23109542
- CHCHD6 (coiled-coil-helix-coiled-coil-helix domain containing 6): contributes to, ISO PMID:23109542
- MICOS10 (mitochondrial contact site and cristae organizing system subunit 10): contributes to, ISO PMID:23109542
- CHCHD3 (coiled-coil-helix-coiled-coil-helix domain containing 3): contributes to, ISO PMID:23109542

Further genes annotated to more specific terms (36):
- TOMM20 (translocase of outer mitochondrial membrane 20)
- TOMM70 (translocase of outer mitochondrial membrane 70)
- IMMP2L (inner mitochondrial membrane peptidase subunit 2)
- GFER (growth factor, augmenter of liver regeneration)
- HSPA9 (heat shock protein family A (Hsp70) member 9)
- TIMM50 (translocase of inner mitochondrial membrane 50)
- TIMM23 (translocase of inner mitochondrial membrane 23)
- MTX2 (metaxin 2)
- TIMM10B (translocase of inner mitochondrial membrane 10B)
- IMMP1L (inner mitochondrial membrane peptidase subunit 1)
- TOMM40 (translocase of outer mitochondrial membrane 40)
- MTX1 (metaxin 1)
- XPNPEP3 (X-prolyl aminopeptidase 3)
- TIMM8B (translocase of inner mitochondrial membrane 8 homolog B)
- GRPEL1 (GrpE like 1, mitochondrial)
- TIMM21 (translocase of inner mitochondrial membrane 21)
- TOMM7 (translocase of outer mitochondrial membrane 7)
- MIPEP (mitochondrial intermediate peptidase)
- TIMM10 (translocase of inner mitochondrial membrane 10)
- PMPCB (peptidase, mitochondrial processing subunit beta)
- SAMM50 (SAMM50 sorting and assembly machinery component)
- TOMM6 (translocase of outer mitochondrial membrane 6)
- PMPCA (peptidase, mitochondrial processing subunit alpha)
- GRPEL2 (GrpE like 2, mitochondrial)
- TIMM44 (translocase of inner mitochondrial membrane 44)
- TOMM5 (translocase of outer mitochondrial membrane 5)
- TIMM13 (translocase of inner mitochondrial membrane 13)
- CHCHD4 (coiled-coil-helix-coiled-coil-helix domain containing 4)
- DNAJC19 (DnaJ heat shock protein family (Hsp40) member C19)
- TIMM9 (translocase of inner mitochondrial membrane 9)
- TIMM22 (translocase of inner mitochondrial membrane 22)
- PAM16 (presequence translocase associated motor 16)
- TIMM8A (translocase of inner mitochondrial membrane 8A)
- TIMM17A (translocase of inner mitochondrial membrane 17A)
- TOMM22 (translocase of outer mitochondrial membrane 22)
- ROMO1 (reactive oxygen species modulator 1)
